Transport reactions in Pongo abelii (part 8 of 20)
Subsystem of 9601 (GEMsforTrophicLevels), a genome-scale metabolic model of Pongo abelii. It holds 4114 reactions and 588 genes.

1198. HMR_5681
   methionine [cytosol] + Na+ [extracellular] + phenylalanine [extracellular] => methionine [extracellular] + Na+ [cytosol] + phenylalanine [cytosol]
   Genes: SLC7A6
   Evidence: PMID 14770309, 14770310

1199. HMR_5653
   methionine [extracellular] + Na+ [extracellular] + tyrosine [cytosol] => methionine [cytosol] + Na+ [cytosol] + tyrosine [extracellular]
   Genes: SLC7A6 or SLC7A5
   Evidence: PMID 14770309, 14770310

1200. HMR_5696
   methionine [cytosol] + Na+ [extracellular] + tyrosine [extracellular] => methionine [extracellular] + Na+ [cytosol] + tyrosine [cytosol]
   Genes: SLC7A6
   Evidence: PMID 14770309, 14770310

1201. HMR_5655
   leucine [cytosol] + methionine [extracellular] + Na+ [extracellular] => leucine [extracellular] + methionine [cytosol] + Na+ [cytosol]
   Genes: SLC7A6 or SLC7A5
   Evidence: PMID 14770309, 14770310

1202. HMR_5725
   leucine [extracellular] + Na+ [extracellular] + serine [cytosol] => leucine [cytosol] + Na+ [cytosol] + serine [extracellular]
   Genes: SLC7A6
   Evidence: PMID 14770309, 14770310

1203. HMR_5640
   leucine [cytosol] + Na+ [extracellular] + serine [extracellular] => leucine [extracellular] + Na+ [cytosol] + serine [cytosol]
   Genes: SLC7A6 or SLC7A5
   Evidence: PMID 14770309, 14770310

1204. HMR_5726
   leucine [extracellular] + methionine [cytosol] + Na+ [extracellular] => leucine [cytosol] + methionine [extracellular] + Na+ [cytosol]
   Genes: SLC7A6
   Evidence: PMID 14770309, 14770310

1205. HMR_5670
   leucine [cytosol] + Na+ [extracellular] + tryptophan [extracellular] => leucine [extracellular] + Na+ [cytosol] + tryptophan [cytosol]
   Genes: SLC7A6 or SLC7A5
   Evidence: PMID 14770309, 14770310

1206. HMR_5727
   leucine [extracellular] + Na+ [extracellular] + tryptophan [cytosol] => leucine [cytosol] + Na+ [cytosol] + tryptophan [extracellular]
   Genes: SLC7A6
   Evidence: PMID 14770309, 14770310

1207. HMR_5685
   leucine [cytosol] + Na+ [extracellular] + phenylalanine [extracellular] => leucine [extracellular] + Na+ [cytosol] + phenylalanine [cytosol]
   Genes: SLC7A6
   Evidence: PMID 14770309, 14770310

1208. HMR_5728
   leucine [extracellular] + Na+ [extracellular] + phenylalanine [cytosol] => leucine [cytosol] + Na+ [cytosol] + phenylalanine [extracellular]
   Genes: SLC7A6
   Evidence: PMID 14770309, 14770310

1209. HMR_5700
   leucine [cytosol] + Na+ [extracellular] + tyrosine [extracellular] => leucine [extracellular] + Na+ [cytosol] + tyrosine [cytosol]
   Genes: SLC7A6
   Evidence: PMID 14770309, 14770310

1210. HMR_5729
   leucine [extracellular] + Na+ [extracellular] + tyrosine [cytosol] => leucine [cytosol] + Na+ [cytosol] + tyrosine [extracellular]
   Genes: SLC7A6
   Evidence: PMID 14770309, 14770310

1211. HMR_5746
   leucine [cytosol] + Na+ [extracellular] + proline [extracellular] => leucine [extracellular] + Na+ [cytosol] + proline [cytosol]
   Genes: SLC7A6
   Evidence: PMID 14770309, 14770310

1212. HMR_5731
   leucine [extracellular] + Na+ [extracellular] + proline [cytosol] => leucine [cytosol] + Na+ [cytosol] + proline [extracellular]
   Genes: SLC7A6
   Evidence: PMID 14770309, 14770310

1213. HMR_5776
   leucine [cytosol] + Na+ [extracellular] + valine [extracellular] => leucine [extracellular] + Na+ [cytosol] + valine [cytosol]
   Genes: SLC7A6
   Evidence: PMID 14770309, 14770310

1214. HMR_5733
   leucine [extracellular] + Na+ [extracellular] + valine [cytosol] => leucine [cytosol] + Na+ [cytosol] + valine [extracellular]
   Genes: SLC7A6
   Evidence: PMID 14770309, 14770310

1215. HMR_5791
   leucine [cytosol] + Na+ [extracellular] + threonine [extracellular] => leucine [extracellular] + Na+ [cytosol] + threonine [cytosol]
   Genes: SLC7A6
   Evidence: PMID 14770309, 14770310

1216. HMR_5734
   leucine [extracellular] + Na+ [extracellular] + threonine [cytosol] => leucine [cytosol] + Na+ [cytosol] + threonine [extracellular]
   Genes: SLC7A6
   Evidence: PMID 14770309, 14770310

1217. HMR_5916
   leucine [cytosol] + lysine [extracellular] => leucine [extracellular] + lysine [cytosol]
   Genes: SLC7A6 and SLC7A9 and SLC3A1
   Evidence: PMID 14770309, 14770310

1218. HMR_5872
   leucine [extracellular] + lysine [cytosol] + Na+ [extracellular] => leucine [cytosol] + lysine [extracellular] + Na+ [cytosol]
   Genes: SLC7A6
   Evidence: PMID 14770309, 14770310

1219. HMR_5948
   leucine [cytosol] + ornithine [extracellular] => leucine [extracellular] + ornithine [cytosol]
   Genes: SLC7A6 and SLC7A9 and SLC3A1
   Evidence: PMID 14770309, 14770310

1220. HMR_5874
   leucine [extracellular] + Na+ [extracellular] + ornithine [cytosol] => leucine [cytosol] + Na+ [cytosol] + ornithine [extracellular]
   Genes: SLC7A6
   Evidence: PMID 14770309, 14770310

1221. HMR_5109
   leucine [cytosol] + H+ [inner mitochondria] => H+ [mitochondria] + leucine [mitochondria]

1222. Transport of L-Leucine, Mitochondrial (LEUt5m), EC 1.1.1.28
   leucine [cytosol] <=> leucine [mitochondria]
   Evidence: PMID 11004451

1223. Transport of 3, 4-Dihydroxy-L-Phenylalanine by Lat1 in Association with 4F2Hc, Across the Apical Surface of the Membranes (34DHPHELAT1tc)
   L-dopa [extracellular] + leucine [cytosol] => L-dopa [cytosol] + leucine [extracellular]
   Genes: SLC3A2 and SLC7A5
   Evidence: PMID 19035290, 12634921, 11901210

1224. HMR_8081
   L-dopa [cytosol] <=> L-dopa [extracellular]
   Genes: SLC16A10

1225. HMR_9595
   chloride [extracellular] + leucine [extracellular] + 2 Na+ [extracellular] => chloride [cytosol] + leucine [cytosol] + 2 Na+ [cytosol]
   Genes: SLC6A9

1226. Transport of L-Cystine in Exchange of L-Leucine by B0, +At Transporter (CYSTLEUrBATtc)
   cystine [extracellular] + leucine [cytosol] => cystine [cytosol] + leucine [extracellular]
   Genes: SLC7A9 and SLC3A1
   Evidence: PMID 10958334, 19184091, 18195088, 11546643

1227. Transport of L-Kynurenine (LKYNRtr3), EC 5.1.3.1
   leucine [cytosol] + kynurenine [extracellular] <=> kynurenine [cytosol] + leucine [extracellular]
   Genes: SLC43A1

1228. Transport of L-Kynurenine (LKYNRtr)
   kynurenine [extracellular] <=> kynurenine [cytosol]
   Genes: SLC43A1 or SLC43A2

1229. Transport of L-Kynurenine (LKYNRtr2)
   phenylalanine [cytosol] + kynurenine [extracellular] <=> kynurenine [cytosol] + phenylalanine [extracellular]
   Genes: SLC7A8

1230. HMR_5082
   phenylalanine [cytosol] <=> phenylalanine [extracellular]
   Genes: (SLC3A2 and SLC7A8) or SLC43A1 or SLC7A1 or SLC7A7 or SLC7A5 or SLC43A2 or SLC36A1 or SLC16A10 or SLC7A2 or SLC7A3
   Evidence: PMID 12930836, 16288981, 911815, 10049700, 10574970, 11389679, 11557028, 11564694, 12824232, 14574404

1231. HMR_5319
   Na+ [extracellular] + phenylalanine [extracellular] => Na+ [cytosol] + phenylalanine [cytosol]
   Genes: SLC38A1 or SLC38A2 or SLC38A4 or SLC7A1 or SLC6A19 or SLC7A2 or SLC7A3

1232. HMR_5502
   phenylalanine [cytosol] + serine [extracellular] <=> phenylalanine [extracellular] + serine [cytosol]
   Genes: SLC7A5
   Evidence: PMID 14770309, 14770310

1233. HMR_5523
   phenylalanine [cytosol] + tryptophan [extracellular] <=> phenylalanine [extracellular] + tryptophan [cytosol]
   Genes: SLC7A5
   Evidence: PMID 14770309, 14770310

1234. HMR_5533
   phenylalanine [cytosol] + tyrosine [extracellular] <=> phenylalanine [extracellular] + tyrosine [cytosol]
   Genes: SLC7A5 or ABCA1
   Evidence: PMID 14770309, 14770310

1235. HMR_5536
   phenylalanine [cytosol] + proline [extracellular] <=> phenylalanine [extracellular] + proline [cytosol]
   Genes: SLC7A5 or ABCA1
   Evidence: PMID 14770309, 14770310

1236. HMR_5538
   phenylalanine [cytosol] + valine [extracellular] <=> phenylalanine [extracellular] + valine [cytosol]
   Genes: SLC7A5 or ABCA1
   Evidence: PMID 14770309, 14770310

1237. HMR_5539
   phenylalanine [cytosol] + threonine [extracellular] <=> phenylalanine [extracellular] + threonine [cytosol]
   Genes: SLC7A5 or ABCA1
   Evidence: PMID 14770309, 14770310

1238. HMR_5680
   Na+ [extracellular] + phenylalanine [extracellular] + serine [cytosol] => Na+ [cytosol] + phenylalanine [cytosol] + serine [extracellular]
   Genes: SLC7A6
   Evidence: PMID 14770309, 14770310

1239. HMR_5637
   Na+ [extracellular] + phenylalanine [cytosol] + serine [extracellular] => Na+ [cytosol] + phenylalanine [extracellular] + serine [cytosol]
   Genes: SLC7A6 or SLC7A5
   Evidence: PMID 14770309, 14770310

1240. HMR_5682
   Na+ [extracellular] + phenylalanine [extracellular] + tryptophan [cytosol] => Na+ [cytosol] + phenylalanine [cytosol] + tryptophan [extracellular]
   Genes: SLC7A6
   Evidence: PMID 14770309, 14770310

1241. HMR_5667
   Na+ [extracellular] + phenylalanine [cytosol] + tryptophan [extracellular] => Na+ [cytosol] + phenylalanine [extracellular] + tryptophan [cytosol]
   Genes: SLC7A6 or SLC7A5
   Evidence: PMID 14770309, 14770310

1242. HMR_5683
   Na+ [extracellular] + phenylalanine [extracellular] + tyrosine [cytosol] => Na+ [cytosol] + phenylalanine [cytosol] + tyrosine [extracellular]
   Genes: SLC7A6
   Evidence: PMID 14770309, 14770310

1243. HMR_5698
   Na+ [extracellular] + phenylalanine [cytosol] + tyrosine [extracellular] => Na+ [cytosol] + phenylalanine [extracellular] + tyrosine [cytosol]
   Genes: SLC7A6
   Evidence: PMID 14770309, 14770310

1244. HMR_5686
   Na+ [extracellular] + phenylalanine [extracellular] + proline [cytosol] => Na+ [cytosol] + phenylalanine [cytosol] + proline [extracellular]
   Genes: SLC7A6
   Evidence: PMID 14770309, 14770310

1245. HMR_5743
   Na+ [extracellular] + phenylalanine [cytosol] + proline [extracellular] => Na+ [cytosol] + phenylalanine [extracellular] + proline [cytosol]
   Genes: SLC7A6
   Evidence: PMID 14770309, 14770310

1246. HMR_5688
   Na+ [extracellular] + phenylalanine [extracellular] + valine [cytosol] => Na+ [cytosol] + phenylalanine [cytosol] + valine [extracellular]
   Genes: SLC7A6
   Evidence: PMID 14770309, 14770310

1247. HMR_5773
   Na+ [extracellular] + phenylalanine [cytosol] + valine [extracellular] => Na+ [cytosol] + phenylalanine [extracellular] + valine [cytosol]
   Genes: SLC7A6
   Evidence: PMID 14770309, 14770310

1248. HMR_5689
   Na+ [extracellular] + phenylalanine [extracellular] + threonine [cytosol] => Na+ [cytosol] + phenylalanine [cytosol] + threonine [extracellular]
   Genes: SLC7A6
   Evidence: PMID 14770309, 14770310

1249. HMR_5788
   Na+ [extracellular] + phenylalanine [cytosol] + threonine [extracellular] => Na+ [cytosol] + phenylalanine [extracellular] + threonine [cytosol]
   Genes: SLC7A6
   Evidence: PMID 14770309, 14770310

1250. HMR_5857
   lysine [cytosol] + Na+ [extracellular] + phenylalanine [extracellular] => lysine [extracellular] + Na+ [cytosol] + phenylalanine [cytosol]
   Genes: SLC7A6
   Evidence: PMID 14770309, 14770310

1251. HMR_5910
   lysine [extracellular] + serine [cytosol] => lysine [cytosol] + serine [extracellular]
   Genes: SLC7A6 and SLC7A9 and SLC3A1
   Evidence: PMID 14770309, 14770310

1252. HMR_5842
   lysine [cytosol] + Na+ [extracellular] + serine [extracellular] => lysine [extracellular] + Na+ [cytosol] + serine [cytosol]
   Genes: SLC7A7 or SLC7A6 or SLC3A1
   Evidence: PMID 14770309, 14770310

1253. HMR_5911
   lysine [extracellular] + methionine [cytosol] => lysine [cytosol] + methionine [extracellular]
   Genes: SLC7A6 and SLC7A9 and SLC3A1
   Evidence: PMID 14770309, 14770310

1254. HMR_5847
   lysine [cytosol] + methionine [extracellular] + Na+ [extracellular] => lysine [extracellular] + methionine [cytosol] + Na+ [cytosol]
   Genes: SLC7A6
   Evidence: PMID 14770309, 14770310

1255. HMR_5912
   lysine [extracellular] + tryptophan [cytosol] => lysine [cytosol] + tryptophan [extracellular]
   Genes: SLC7A6 and SLC7A9 and SLC3A1
   Evidence: PMID 14770309, 14770310

1256. HMR_5852
   lysine [cytosol] + Na+ [extracellular] + tryptophan [extracellular] => lysine [extracellular] + Na+ [cytosol] + tryptophan [cytosol]
   Genes: SLC7A6
   Evidence: PMID 14770309, 14770310

1257. HMR_5913
   lysine [extracellular] + phenylalanine [cytosol] => lysine [cytosol] + phenylalanine [extracellular]
   Genes: SLC7A6 and SLC7A9 and SLC3A1
   Evidence: PMID 14770309, 14770310

1258. HMR_5862
   lysine [cytosol] + Na+ [extracellular] + tyrosine [extracellular] => lysine [extracellular] + Na+ [cytosol] + tyrosine [cytosol]
   Genes: SLC7A6
   Evidence: PMID 14770309, 14770310

1259. HMR_5914
   lysine [extracellular] + tyrosine [cytosol] => lysine [cytosol] + tyrosine [extracellular]
   Genes: SLC7A6 and SLC7A9 and SLC3A1
   Evidence: PMID 14770309, 14770310

1260. HMR_5877
   lysine [cytosol] + Na+ [extracellular] + proline [extracellular] => lysine [extracellular] + Na+ [cytosol] + proline [cytosol]
   Genes: SLC7A6
   Evidence: PMID 14770309, 14770310

1261. HMR_5917
   lysine [extracellular] + proline [cytosol] => lysine [cytosol] + proline [extracellular]
   Genes: SLC7A6 and SLC7A9 and SLC3A1
   Evidence: PMID 14770309, 14770310

1262. HMR_5887
   lysine [cytosol] + Na+ [extracellular] + valine [extracellular] => lysine [extracellular] + Na+ [cytosol] + valine [cytosol]
   Genes: SLC7A6
   Evidence: PMID 14770309, 14770310

1263. HMR_5919
   lysine [extracellular] + valine [cytosol] => lysine [cytosol] + valine [extracellular]
   Genes: SLC7A6 and SLC7A9 and SLC3A1
   Evidence: PMID 14770309, 14770310

1264. HMR_5892
   lysine [cytosol] + Na+ [extracellular] + threonine [extracellular] => lysine [extracellular] + Na+ [cytosol] + threonine [cytosol]
   Genes: SLC7A6
   Evidence: PMID 14770309, 14770310

1265. HMR_5920
   lysine [extracellular] + threonine [cytosol] => lysine [cytosol] + threonine [extracellular]
   Genes: SLC7A6 and SLC7A9 and SLC3A1
   Evidence: PMID 14770309, 14770310

1266. HMR_6302
   lysine [cytosol] + ornithine [mitochondria] + H+ [inner mitochondria] => H+ [mitochondria] + lysine [mitochondria] + ornithine [cytosol]
   Genes: SLC25A15 or SLC25A2
   Evidence: PMID 14598172

1267. HMR_6301
   lysine [mitochondria] + ornithine [cytosol] + H+ [inner mitochondria] => H+ [mitochondria] + lysine [cytosol] + ornithine [mitochondria]
   Genes: SLC25A15 or SLC25A2
   Evidence: PMID 14598172

1268. HMR_8016
   lysine [cytosol] => lysine [peroxisome]

1269. HMR_8918
   lysine [cytosol] <=> lysine [nucleus]

1270. HMR_5105
   H+ [cytosol] + ornithine [mitochondria] => H+ [mitochondria] + ornithine [cytosol]
   Genes: SLC25A15 or SLC25A2
   Evidence: PMID 14598172, 8132483

1271. HMR_5864
   Na+ [extracellular] + ornithine [cytosol] + tyrosine [extracellular] => Na+ [cytosol] + ornithine [extracellular] + tyrosine [cytosol]
   Genes: SLC7A6
   Evidence: PMID 14770309, 14770310

1272. HMR_5944
   ornithine [extracellular] + tryptophan [cytosol] => ornithine [cytosol] + tryptophan [extracellular]
   Genes: SLC7A6 and SLC7A9 and SLC3A1
   Evidence: PMID 14770309, 14770310

1273. HMR_5879
   Na+ [extracellular] + ornithine [cytosol] + proline [extracellular] => Na+ [cytosol] + ornithine [extracellular] + proline [cytosol]
   Genes: SLC7A6
   Evidence: PMID 14770309, 14770310

1274. HMR_5945
   ornithine [extracellular] + phenylalanine [cytosol] => ornithine [cytosol] + phenylalanine [extracellular]
   Genes: SLC7A6 and SLC7A9 and SLC3A1
   Evidence: PMID 14770309, 14770310

1275. HMR_5889
   Na+ [extracellular] + ornithine [cytosol] + valine [extracellular] => Na+ [cytosol] + ornithine [extracellular] + valine [cytosol]
   Genes: SLC7A6
   Evidence: PMID 14770309, 14770310

1276. HMR_5946
   ornithine [extracellular] + tyrosine [cytosol] => ornithine [cytosol] + tyrosine [extracellular]
   Genes: SLC7A6 and SLC7A9 and SLC3A1
   Evidence: PMID 14770309, 14770310

1277. HMR_5894
   Na+ [extracellular] + ornithine [cytosol] + threonine [extracellular] => Na+ [cytosol] + ornithine [extracellular] + threonine [cytosol]
   Genes: SLC7A6
   Evidence: PMID 14770309, 14770310

1278. HMR_5949
   ornithine [extracellular] + proline [cytosol] => ornithine [cytosol] + proline [extracellular]
   Genes: SLC7A6 and SLC7A9 and SLC3A1
   Evidence: PMID 14770309, 14770310

1279. HMR_5527
   proline [cytosol] + tryptophan [extracellular] <=> proline [extracellular] + tryptophan [cytosol]
   Genes: SLC7A5 or ABCA1
   Evidence: PMID 14770309, 14770310

1280. HMR_5544
   proline [cytosol] + tyrosine [extracellular] <=> proline [extracellular] + tyrosine [cytosol]
   Genes: SLC7A5
   Evidence: PMID 14770309, 14770310

1281. HMR_5564
   proline [cytosol] + valine [extracellular] <=> proline [extracellular] + valine [cytosol]
   Genes: SLC7A5
   Evidence: PMID 14770309, 14770310

1282. HMR_5565
   proline [cytosol] + threonine [extracellular] <=> proline [extracellular] + threonine [cytosol]
   Genes: SLC7A5
   Evidence: PMID 14770309, 14770310

1283. HMR_5740
   Na+ [extracellular] + proline [extracellular] + serine [cytosol] => Na+ [cytosol] + proline [cytosol] + serine [extracellular]
   Genes: SLC7A6
   Evidence: PMID 14770309, 14770310

1284. HMR_5641
   Na+ [extracellular] + proline [cytosol] + serine [extracellular] => Na+ [cytosol] + proline [extracellular] + serine [cytosol]
   Genes: SLC7A6 or SLC7A5
   Evidence: PMID 14770309, 14770310

1285. HMR_5741
   methionine [cytosol] + Na+ [extracellular] + proline [extracellular] => methionine [extracellular] + Na+ [cytosol] + proline [cytosol]
   Genes: SLC7A6
   Evidence: PMID 14770309, 14770310

1286. HMR_5656
   methionine [extracellular] + Na+ [extracellular] + proline [cytosol] => methionine [cytosol] + Na+ [cytosol] + proline [extracellular]
   Genes: SLC7A6 or SLC7A5
   Evidence: PMID 14770309, 14770310

1287. HMR_5771
   methionine [cytosol] + Na+ [extracellular] + valine [extracellular] => methionine [extracellular] + Na+ [cytosol] + valine [cytosol]
   Genes: SLC7A6
   Evidence: PMID 14770309, 14770310

1288. HMR_5658
   methionine [extracellular] + Na+ [extracellular] + valine [cytosol] => methionine [cytosol] + Na+ [cytosol] + valine [extracellular]
   Genes: SLC7A6 or SLC7A5
   Evidence: PMID 14770309, 14770310

1289. HMR_5786
   methionine [cytosol] + Na+ [extracellular] + threonine [extracellular] => methionine [extracellular] + Na+ [cytosol] + threonine [cytosol]
   Genes: SLC7A6
   Evidence: PMID 14770309, 14770310

1290. HMR_5659
   methionine [extracellular] + Na+ [extracellular] + threonine [cytosol] => methionine [cytosol] + Na+ [cytosol] + threonine [extracellular]
   Genes: SLC7A6 or SLC7A5
   Evidence: PMID 14770309, 14770310

1291. HMR_5112
   methionine [cytosol] => methionine [mitochondria]
   Evidence: PMID 911815, 12930836, 16288981

1292. HMR_5091
   threonine [extracellular] => threonine [cytosol]
   Genes: (SLC3A2 and SLC7A8) or SLC43A1 or SLC7A1 or SLC7A7 or SLC7A5 or SLC43A2 or SLC7A10 or SLC36A1 or SLC7A2 or SLC7A3
   Evidence: PMID 12930836, 16288981, 911815, 10049700, 10574970, 11389679, 11557028, 11564694, 12824232, 14574404

1293. HMR_5509
   serine [cytosol] + threonine [extracellular] <=> serine [extracellular] + threonine [cytosol]
   Genes: SLC7A5
   Evidence: PMID 14770309, 14770310

1294. HMR_5079
   serine [extracellular] => serine [cytosol]
   Genes: (SLC3A2 and SLC7A8) or SLC43A1 or SLC7A1 or SLC7A7 or SLC7A5 or SLC43A2 or SLC7A10 or SLC36A1 or SLC7A2 or SLC7A3
   Evidence: PMID 12930836, 16288981, 911815, 10049700, 10574970, 11389679, 11557028, 11564694, 12824232, 14574404

1295. HMR_5501
   serine [cytosol] + tryptophan [extracellular] <=> serine [extracellular] + tryptophan [cytosol]
   Genes: SLC7A5
   Evidence: PMID 14770309, 14770310

1296. HMR_5503
   serine [cytosol] + tyrosine [extracellular] <=> serine [extracellular] + tyrosine [cytosol]
   Genes: SLC7A5
   Evidence: PMID 14770309, 14770310

1297. HMR_5508
   serine [cytosol] + valine [extracellular] <=> serine [extracellular] + valine [cytosol]
   Genes: SLC7A5
   Evidence: PMID 14770309, 14770310

1298. HMR_5636
   Na+ [extracellular] + serine [extracellular] + tryptophan [cytosol] => Na+ [cytosol] + serine [cytosol] + tryptophan [extracellular]
   Genes: SLC7A6 or SLC7A5
   Evidence: PMID 14770309, 14770310

1299. HMR_5665
   Na+ [extracellular] + serine [cytosol] + tryptophan [extracellular] => Na+ [cytosol] + serine [extracellular] + tryptophan [cytosol]
   Genes: SLC7A6 or SLC7A5
   Evidence: PMID 14770309, 14770310

1300. HMR_5638
   Na+ [extracellular] + serine [extracellular] + tyrosine [cytosol] => Na+ [cytosol] + serine [cytosol] + tyrosine [extracellular]
   Genes: SLC7A6 or SLC7A5
   Evidence: PMID 14770309, 14770310

1301. HMR_5695
   Na+ [extracellular] + serine [cytosol] + tyrosine [extracellular] => Na+ [cytosol] + serine [extracellular] + tyrosine [cytosol]
   Genes: SLC7A6
   Evidence: PMID 14770309, 14770310

1302. HMR_5643
   Na+ [extracellular] + serine [extracellular] + valine [cytosol] => Na+ [cytosol] + serine [cytosol] + valine [extracellular]
   Genes: SLC7A6 or SLC7A5
   Evidence: PMID 14770309, 14770310

1303. HMR_5770
   Na+ [extracellular] + serine [cytosol] + valine [extracellular] => Na+ [cytosol] + serine [extracellular] + valine [cytosol]
   Genes: SLC7A6
   Evidence: PMID 14770309, 14770310

1304. HMR_5644
   Na+ [extracellular] + serine [extracellular] + threonine [cytosol] => Na+ [cytosol] + serine [cytosol] + threonine [extracellular]
   Genes: SLC7A6 or SLC1A5 or ENSPPYG00000012362
   Evidence: PMID 14770309, 14770310

1305. HMR_5785
   Na+ [extracellular] + serine [cytosol] + threonine [extracellular] => Na+ [cytosol] + serine [extracellular] + threonine [cytosol]
   Genes: SLC7A6 or SLC1A5 or ENSPPYG00000012362
   Evidence: PMID 14770309, 14770310

1306. HMR_6374
   H+ [extracellular] + serine [extracellular] => H+ [cytosol] + serine [cytosol]
   Genes: SLC36A4 or SLC36A3 or SLC36A2 or SLC36A1
   Evidence: PMID 12748860

1307. HMR_8687
   cystine [extracellular] + serine [cytosol] => cystine [cytosol] + serine [extracellular]
   Genes: SLC7A6 and SLC7A9 and SLC3A1

1308. HMR_6375
   Na+ [extracellular] + serine [extracellular] => Na+ [cytosol] + serine [cytosol]
   Genes: SLC38A1 or SLC38A2 or SLC38A4 or SLC6A15 or SLC6A19
   Evidence: PMID 12845534, 10823827, 11452978, 15632147

1309. HMR_5114
   serine [cytosol] => serine [mitochondria]
   Genes: SFXN3 or SFXN1
   Evidence: PMID 30442778

1310. HMR_4468
   serine [cytosol] <=> serine [peroxisome]

1311. HMR_6381
   H+ [cytosol] + Na+ [extracellular] + serine [extracellular] => H+ [extracellular] + Na+ [cytosol] + serine [cytosol]
   Genes: SLC38A1 or SLC38A2 or SLC38A4 or SLC38A5
   Evidence: PMID 12845534

1312. HMR_8735
   H+ [cytosol] + 2 Na+ [extracellular] + serine [extracellular] => H+ [extracellular] + 2 Na+ [cytosol] + serine [cytosol]
   Genes: SLC38A5

1313. HMR_9600
   chloride [extracellular] + 2 Na+ [extracellular] + serine [extracellular] => chloride [cytosol] + 2 Na+ [cytosol] + serine [cytosol]
   Genes: SLC6A9

1314. Serine Transport by B0At3 (SERB0AT3tc)
   chloride [extracellular] + Na+ [extracellular] + serine [extracellular] => chloride [cytosol] + Na+ [cytosol] + serine [cytosol]
   Genes: SLC6A18 and CLTRN

1315. HMR_5530
   threonine [cytosol] + tryptophan [extracellular] <=> threonine [extracellular] + tryptophan [cytosol]
   Genes: SLC7A5 or ABCA1
   Evidence: PMID 14770309, 14770310

1316. HMR_5326
   Na+ [extracellular] + threonine [extracellular] => Na+ [cytosol] + threonine [cytosol]
   Genes: SLC38A1 or SLC38A2 or SLC38A4 or SLC6A15
   Evidence: PMID 12845534, 10823827, 11452978, 15632147

1317. HMR_5547
   threonine [cytosol] + tyrosine [extracellular] <=> threonine [extracellular] + tyrosine [cytosol]
   Genes: SLC7A5 or SLC4A5
   Evidence: PMID 14770309, 14770310

1318. HMR_5572
   threonine [cytosol] + valine [extracellular] <=> threonine [extracellular] + valine [cytosol]
   Genes: SLC7A5
   Evidence: PMID 14770309, 14770310

1319. HMR_5787
   Na+ [extracellular] + threonine [extracellular] + tryptophan [cytosol] => Na+ [cytosol] + threonine [cytosol] + tryptophan [extracellular]
   Genes: SLC7A6
   Evidence: PMID 14770309, 14770310

1320. HMR_5674
   Na+ [extracellular] + threonine [cytosol] + tryptophan [extracellular] => Na+ [cytosol] + threonine [extracellular] + tryptophan [cytosol]
   Genes: SLC7A6 or SLC7A5
   Evidence: PMID 14770309, 14770310

1321. HMR_5789
   Na+ [extracellular] + threonine [extracellular] + tyrosine [cytosol] => Na+ [cytosol] + threonine [cytosol] + tyrosine [extracellular]
   Genes: SLC7A6
   Evidence: PMID 14770309, 14770310

1322. HMR_5704
   Na+ [extracellular] + threonine [cytosol] + tyrosine [extracellular] => Na+ [cytosol] + threonine [extracellular] + tyrosine [cytosol]
   Genes: SLC7A6
   Evidence: PMID 14770309, 14770310

1323. HMR_5792
   Na+ [extracellular] + proline [cytosol] + threonine [extracellular] => Na+ [cytosol] + proline [extracellular] + threonine [cytosol]
   Genes: SLC7A6
   Evidence: PMID 14770309, 14770310

1324. HMR_5742
   Na+ [extracellular] + proline [extracellular] + tryptophan [cytosol] => Na+ [cytosol] + proline [cytosol] + tryptophan [extracellular]
   Genes: SLC7A6
   Evidence: PMID 14770309, 14770310

1325. HMR_5671
   Na+ [extracellular] + proline [cytosol] + tryptophan [extracellular] => Na+ [cytosol] + proline [extracellular] + tryptophan [cytosol]
   Genes: SLC7A6 or SLC7A5
   Evidence: PMID 14770309, 14770310

1326. HMR_5744
   Na+ [extracellular] + proline [extracellular] + tyrosine [cytosol] => Na+ [cytosol] + proline [cytosol] + tyrosine [extracellular]
   Genes: SLC7A6
   Evidence: PMID 14770309, 14770310

1327. HMR_5701
   Na+ [extracellular] + proline [cytosol] + tyrosine [extracellular] => Na+ [cytosol] + proline [extracellular] + tyrosine [cytosol]
   Genes: SLC7A6
   Evidence: PMID 14770309, 14770310

1328. HMR_5748
   Na+ [extracellular] + proline [extracellular] + valine [cytosol] => Na+ [cytosol] + proline [cytosol] + valine [extracellular]
   Genes: SLC7A6
   Evidence: PMID 14770309, 14770310

1329. HMR_5777
   Na+ [extracellular] + proline [cytosol] + valine [extracellular] => Na+ [cytosol] + proline [extracellular] + valine [cytosol]
   Genes: SLC7A6
   Evidence: PMID 14770309, 14770310

1330. HMR_5749
   Na+ [extracellular] + proline [extracellular] + threonine [cytosol] => Na+ [cytosol] + proline [cytosol] + threonine [extracellular]
   Genes: SLC7A6
   Evidence: PMID 14770309, 14770310

1331. HMR_4963
   glutamate [mitochondria] + proline [cytosol] => glutamate [cytosol] + proline [mitochondria]
   Evidence: PMID 11004451, 8898903

1332. HMR_4931
   cystine [extracellular] + glutamate [cytosol] => cystine [cytosol] + glutamate [extracellular]
   Genes: SLC3A2 and SLC7A11
   Evidence: PMID 14770309, 14770310

1333. HMR_4932
   glutamate [extracellular] + H+ [extracellular] + K+ [cytosol] + 3 Na+ [extracellular] => glutamate [cytosol] + H+ [cytosol] + K+ [extracellular] + 3 Na+ [cytosol]
   Genes: SLC1A7 or SLC1A2 or SLC1A6 or SLC1A3 or SLC1A1
   Evidence: PMID 14530974

1334. HMR_5332
   ATP [cytosol] + glutamate [cytosol] + H2O [cytosol] => ADP [cytosol] + glutamate [extracellular] + H+ [cytosol] + Pi [cytosol]
   Genes: SLC17A8 or SLC17A7 or SLC17A6

1335. HMR_5330
   glutamate [extracellular] + Na+ [extracellular] => glutamate [cytosol] + Na+ [cytosol]
   Genes: SLC1A7 or SLC1A2 or SLC1A6 or SLC25A20 or SLC6A19 or SLC1A3 or SLC1A1
   Evidence: PMID 10823827

1336. HMR_3825
   aspartate [mitochondria] + glutamate [cytosol] + H+ [inner mitochondria] => aspartate [cytosol] + glutamate [mitochondria] + H+ [mitochondria]
   Genes: SLC25A12 or SLC25A13
   Evidence: PMID 14598172, 18406340

1337. HMR_9737
   aspartate [cytosol] => aspartate [extracellular]

1338. HMR_5328
   aspartate [extracellular] + Na+ [extracellular] => aspartate [cytosol] + Na+ [cytosol]
   Genes: SLC1A2 or SLC1A6 or SLC25A20 or SLC1A3 or SLC1A1
   Evidence: PMID 10823827

1339. HMR_3863
   3-sulfinoalanine [cytosol] + aspartate [mitochondria] <=> 3-sulfinoalanine [mitochondria] + aspartate [cytosol]
   Genes: SLC25A12 or SLC25A13

1340. HMR 3864 (HMR_3864)
   3-sulfinoalanine [mitochondria] + glutamate [cytosol] + H+ [inner mitochondria] => 3-sulfinoalanine [cytosol] + glutamate [mitochondria] + H+ [mitochondria]
   Genes: SLC25A12 or SLC25A13

1341. HMR_5447
   aspartate [extracellular] + H+ [extracellular] + K+ [cytosol] + 3 Na+ [extracellular] => aspartate [cytosol] + H+ [cytosol] + K+ [extracellular] + 3 Na+ [cytosol]
   Genes: SLC1A7 or SLC1A2 or SLC1A6 or SLC1A3 or SLC1A1
   Evidence: PMID 14530974

1342. Aspartate Intake by System Asct-1 Transporter (ASPPROASCT1)
   aspartate [extracellular] + Na+ [extracellular] + proline [cytosol] => aspartate [cytosol] + Na+ [cytosol] + proline [extracellular]
   Genes: ENSPPYG00000012362
   Evidence: PMID 14502423, 11824937

1343. HMR_6373
   H+ [extracellular] + proline [extracellular] => H+ [cytosol] + proline [cytosol]
   Genes: SLC36A4 or SLC36A3 or SLC36A2 or SLC36A1
   Evidence: PMID 12748860

1344. HMR_5125
   proline [cytosol] + H+ [inner mitochondria] => H+ [mitochondria] + proline [mitochondria]
   Evidence: PMID 11004451

1345. HMR_5126
   proline [mitochondria] + H+ [inner mitochondria] => H+ [mitochondria] + proline [cytosol]

1346. Transport of L-Proline   via Proton Symport, Reversible, Lysosomal (PROt2rL), EC 1.14.11.2
   H+ [lysosome] + proline [lysosome] <=> H+ [cytosol] + proline [cytosol]
   Genes: SLC36A1
   Evidence: PMID 11390972, 11959859

1347. Transport of L-Proline, Mitochondrial (PROtm), EC 1.5.99.8
   proline [cytosol] => proline [mitochondria]

1348. Glutamate Intake by System Asct-1 Transporter (GLUPROASCT1)
   glutamate [extracellular] + Na+ [extracellular] + proline [cytosol] => glutamate [cytosol] + Na+ [cytosol] + proline [extracellular]
   Genes: ENSPPYG00000012362
   Evidence: PMID 14502423, 11824937

1349. HMR_5122
   glutamate [cytosol] + H+ [cytosol] => glutamate [mitochondria] + H+ [mitochondria]
   Genes: SLC25A22 or SLC25A18
   Evidence: PMID 14598172, 8132483

1350. HMR_8888
   glutamate [cytosol] <=> glutamate [endoplasmic reticulum]

1351. Orotate-Glutamate Antiport (OROTGLUt), EC 3.1.1.31
   glutamate [cytosol] + orotate [extracellular] <=> glutamate [extracellular] + orotate [cytosol]
   Genes: SLC22A7

1352. Glutamate Transport by B0At3 (GLUB0AT3tc)
   chloride [extracellular] + glutamate [extracellular] + Na+ [extracellular] => chloride [cytosol] + glutamate [cytosol] + Na+ [cytosol]
   Genes: SLC6A18 and CLTRN

1353. HMR_4875
   orotate [cytosol] <=> orotate [extracellular]
   Evidence: PMID 7419607

1354. Orotate Transporter (OROte)
   H+ [extracellular] + orotate [extracellular] => H+ [cytosol] + orotate [cytosol]
   Evidence: PMID 21749716

1355. HMR_8938
   2 Na+ [extracellular] + proline [extracellular] => 2 Na+ [cytosol] + proline [cytosol]
   Genes: SLC6A7

1356. HMR 9617 (HMR_9617)
   chloride [extracellular] + Na+ [extracellular] + proline [extracellular] => chloride [cytosol] + Na+ [cytosol] + proline [cytosol]
   Genes: SLC6A7

1357. Transport of L-Proline by the Apical Imino Amino Acid Transporters (PROIMINOtc)
   chloride [extracellular] + 2 Na+ [extracellular] + proline [extracellular] => chloride [cytosol] + 2 Na+ [cytosol] + proline [cytosol]
   Genes: SLC6A20 and CLTRN
   Evidence: PMID 19657969, 15632147, 18195088, 18400692

1358. HMR_5794
   Na+ [extracellular] + threonine [extracellular] + valine [cytosol] => Na+ [cytosol] + threonine [cytosol] + valine [extracellular]
   Genes: SLC7A6
   Evidence: PMID 14770309, 14770310

1359. HMR_5779
   Na+ [extracellular] + threonine [cytosol] + valine [extracellular] => Na+ [cytosol] + threonine [extracellular] + valine [cytosol]
   Genes: SLC7A6
   Evidence: PMID 14770309, 14770310

1360. HMR_5089
   valine [cytosol] <=> valine [extracellular]
   Genes: (SLC3A2 and SLC7A8) or SLC43A1 or SLC7A1 or SLC7A7 or SLC7A5 or SLC43A2 or SLC36A1 or SLC7A2 or SLC7A3
   Evidence: PMID 12930836, 16288981, 911815, 10049700, 10574970, 11389679, 11557028, 11564694, 12824232, 14574404

1361. HMR_5314
   Na+ [extracellular] + valine [extracellular] => Na+ [cytosol] + valine [cytosol]
   Genes: SLC6A15 or SLC6A19
   Evidence: PMID 12930836, 17322374

1362. HMR_5529
   tryptophan [cytosol] + valine [extracellular] <=> tryptophan [extracellular] + valine [cytosol]
   Genes: SLC7A5 or ABCA1
   Evidence: PMID 14770309, 14770310

1363. HMR_5080
   tryptophan [cytosol] <=> tryptophan [extracellular]
   Genes: (SLC3A2 and SLC7A8) or SLC43A1 or SLC7A1 or SLC7A7 or SLC7A5 or SLC43A2 or SLC36A1 or SLC16A10 or SLC7A2 or SLC7A3
   Evidence: PMID 12930836, 16288981, 911815, 10049700, 10574970, 11389679, 11557028, 11564694, 12824232, 14574404

1364. HMR_5317
   Na+ [extracellular] + tryptophan [extracellular] => Na+ [cytosol] + tryptophan [cytosol]
   Genes: SLC6A19

1365. HMR_5524
   tryptophan [cytosol] + tyrosine [extracellular] <=> tryptophan [extracellular] + tyrosine [cytosol]
   Genes: SLC7A5
   Evidence: PMID 14770309, 14770310

1366. HMR_5668
   Na+ [extracellular] + tryptophan [extracellular] + tyrosine [cytosol] => Na+ [cytosol] + tryptophan [cytosol] + tyrosine [extracellular]
   Genes: SLC7A6 or SLC7A5
   Evidence: PMID 14770309, 14770310

1367. HMR_5697
   Na+ [extracellular] + tryptophan [cytosol] + tyrosine [extracellular] => Na+ [cytosol] + tryptophan [extracellular] + tyrosine [cytosol]
   Genes: SLC7A6
   Evidence: PMID 14770309, 14770310

1368. HMR_5673
   Na+ [extracellular] + tryptophan [extracellular] + valine [cytosol] => Na+ [cytosol] + tryptophan [cytosol] + valine [extracellular]
   Genes: SLC7A6 or SLC7A5
   Evidence: PMID 14770309, 14770310

1369. HMR_5772
   Na+ [extracellular] + tryptophan [cytosol] + valine [extracellular] => Na+ [cytosol] + tryptophan [extracellular] + valine [cytosol]
   Genes: SLC7A6
   Evidence: PMID 14770309, 14770310

1370. Transport of 3-Hydroxy-L-Kynurenine (HKYNRtr)
   tryptophan [cytosol] + 3-hydroxy-L-kynurenine [extracellular] <=> 3-hydroxy-L-kynurenine [cytosol] + tryptophan [extracellular]
   Genes: SLC7A5

1371. Tyrptophan Transport by B0At3 (TRPB0AT3tc)
   chloride [extracellular] + Na+ [extracellular] + tryptophan [extracellular] => chloride [cytosol] + Na+ [cytosol] + tryptophan [cytosol]
   Genes: SLC6A18 and CLTRN

1372. HMR_5546
   tyrosine [cytosol] + valine [extracellular] <=> tyrosine [extracellular] + valine [cytosol]
   Genes: SLC7A5
   Evidence: PMID 14770309, 14770310

1373. HMR_5074
   tyrosine [cytosol] <=> tyrosine [extracellular]
   Genes: (SLC3A2 and SLC7A8) or SLC43A1 or SLC7A1 or SLC7A7 or SLC7A5 or SLC43A2 or SLC36A1 or SLC16A10 or SLC7A2 or SLC7A3
   Evidence: PMID 12930836, 16288981, 911815, 10049700, 10574970, 11389679, 11557028, 11564694, 12824232, 14574404

1374. HMR_5318
   Na+ [extracellular] + tyrosine [extracellular] => Na+ [cytosol] + tyrosine [cytosol]
   Genes: SLC6A19

1375. HMR_5774
   Na+ [extracellular] + tyrosine [cytosol] + valine [extracellular] => Na+ [cytosol] + tyrosine [extracellular] + valine [cytosol]
   Genes: SLC7A6
   Evidence: PMID 14770309, 14770310

1376. HMR_5703
   Na+ [extracellular] + tyrosine [extracellular] + valine [cytosol] => Na+ [cytosol] + tyrosine [cytosol] + valine [extracellular]
   Genes: SLC7A6
   Evidence: PMID 14770309, 14770310

1377. HMR_5099
   tyrosine [cytosol] + H+ [inner mitochondria] => H+ [mitochondria] + tyrosine [mitochondria]
   Evidence: PMID 12930836, 16288981, 911815, 10049700, 10574970, 11389679, 11557028, 11564694, 12824232, 14574404

1378. Vesicular Transport (r1078)
   tyrosine [cytosol] => tyrosine [mitochondria]
   Evidence: PMID 10049700, 10574970, 11389679, 11557028, 11564694, 12824232, 12930836, 14574404, 16288981, 911815

1379. HMR_9598
   chloride [extracellular] + 2 Na+ [extracellular] + valine [extracellular] => chloride [cytosol] + 2 Na+ [cytosol] + valine [cytosol]
   Genes: SLC6A9

1380. HMR_5951
   ornithine [extracellular] + valine [cytosol] => ornithine [cytosol] + valine [extracellular]
   Genes: SLC7A6 and SLC7A9 and SLC3A1
   Evidence: PMID 14770309, 14770310

1381. Valine Transport by B0At3 (VALB0AT3tc)
   chloride [extracellular] + Na+ [extracellular] + valine [extracellular] => chloride [cytosol] + Na+ [cytosol] + valine [cytosol]
   Genes: SLC6A18 and CLTRN

1382. HMR_5118
   valine [cytosol] + H+ [inner mitochondria] => H+ [mitochondria] + valine [mitochondria]

1383. Valine Reversible Mitochondrial Transport (VALt5m)
   valine [cytosol] <=> valine [mitochondria]
   Evidence: PMID 11004451

1384. Tyrosine Transport by B0At3 (TYRB0AT3tc)
   chloride [extracellular] + Na+ [extracellular] + tyrosine [extracellular] => chloride [cytosol] + Na+ [cytosol] + tyrosine [cytosol]
   Genes: SLC6A18 and CLTRN

1385. HMR_5952
   ornithine [extracellular] + threonine [cytosol] => ornithine [cytosol] + threonine [extracellular]
   Genes: SLC7A6 and SLC7A9 and SLC3A1
   Evidence: PMID 14770309, 14770310